Teichoic acid biosynthesis in Jeotgalibacillus campisalis

Class: Cell wall biogenesis. Proteins placed by automatic annotation (unreviewed entries).

Member: N-acetylglucosaminyldiphosphoundecaprenol N-acetyl-beta-D-mannosaminyltransferase (EC 2.4.1.187). Genes: KR50_34070 (A0A0C2RMN7)
  UDP-N-acetyl-alpha-D-mannosamine + N-acetyl-alpha-D-glucosaminyl-di-trans,octa-cis-undecaprenyl diphosphate = N-acetyl-beta-D-mannosaminyl-(1->4)-N-acetyl-alpha-D-glucosaminyl di-trans,octa-cis-undecaprenyl diphosphate + UDP + H(+) [RHEA:16053]
